One subsystem of EMBL GEMs Caldicellulosiruptor saccharolyticus DSM 8903, a genome-scale metabolic model of Caldicellulosiruptor saccharolyticus DSM 8903: 76 reactions and 7 genes.
The model file names no subsystems; reactions are grouped by the subsystem or pathway that their identifiers have in BiGG, VMH, KEGG or MetaCyc, so a group may be only a fragment of its pathway.

1. 2-acyl-glycerophospho-ethanolamine acyltransferase (n-C12:0)
   2-Acyl-sn-glycero-3-phosphoethanolamine (n-C12:0) + ATP + Dodecanoate (n-C12:0) -> AMP + Phosphatidylethanolamine (didodecanoyl, n-C12:0) + Diphosphate  (cytosol)

2. 2-acyl-glycerophospho-ethanolamine acyltransferase (n-C14:1)
   2-Acyl-sn-glycero-3-phosphoethanolamine (n-C14:1) + ATP + Tetradecenoate (n-C14:1) -> AMP + Phosphatidylethanolamine (ditetradec-7-enoyl, n-C14:1) + Diphosphate  (cytosol)

3. 2-acyl-glycerophospho-ethanolamine acyltransferase (n-C16:0), EC 2.3.1.40
   2-Acyl-sn-glycero-3-phosphoethanolamine (n-C16:0) + ATP + Hexadecanoate (n-C16:0) -> AMP + Phosphatidylethanolamine (dihexadecanoyl, n-C16:0) + Diphosphate  (cytosol)

4. 2-acyl-glycerophospho-ethanolamine acyltransferase (n-C16:1)
   2-Acyl-sn-glycero-3-phosphoethanolamine (n-C16:1) + ATP + Hexadecenoate (n-C16:1) -> AMP + Phosphatidylethanolamine (dihexadec-9enoyl, n-C16:1) + Diphosphate  (cytosol)

5. 2-acyl-glycerophospho-ethanolamine acyltransferase (n-C18:0), EC 2.3.1.40
   2-Acyl-sn-glycero-3-phosphoethanolamine (n-C18:0) + ATP + Octadecanoate (n-C18:0) -> AMP + Phosphatidylethanolamine (dioctadecanoyl, n-C18:0) + Diphosphate  (cytosol)

6. 2-acyl-glycerophospho-glycerol acyltransferase (n-C12:0)
   2-Acyl-sn-glycero-3-phosphoglycerol (n-C12:0) + ATP + Dodecanoate (n-C12:0) -> AMP + Phosphatidylglycerol (didodecanoyl, n-C12:0) + Diphosphate  (cytosol)

7. 2-acyl-glycerophospho-glycerol acyltransferase (n-C16:0)
   2-Acyl-sn-glycero-3-phosphoglycerol (n-C16:0) + ATP + Hexadecanoate (n-C16:0) -> AMP + Phosphatidylglycerol (dihexadecanoyl, n-C16:0) + Diphosphate  (cytosol)

8. 2-acyl-glycerophospho-glycerol acyltransferase (n-C16:1)
   2-Acyl-sn-glycero-3-phosphoglycerol (n-C16:1) + ATP + Hexadecenoate (n-C16:1) -> AMP + Phosphatidylglycerol (dihexadec-9-enoyl, n-C16:1) + Diphosphate  (cytosol)

9. 2-acyl-glycerophospho-glycerol acyltransferase (n-C18:0)
   2-Acyl-sn-glycero-3-phosphoglycerol (n-C18:0) + ATP + Octadecanoate (n-C18:0) -> AMP + Phosphatidylglycerol (dioctadecanoyl, n-C18:0) + Diphosphate  (cytosol)

10. Diacylglycerol kinase (n-C12:0)
   1,2-Diacyl-sn-glycerol (didodecanoyl, n-C12:0) + ATP -> ADP + H+ + 1,2-didodecanoyl-sn-glycerol 3-phosphate  (cytosol)
   Genes: WP_011917359.1

11. CDP-diacylglycerol synthetase (n-C12:0), EC 2.7.7.41
   CTP + H+ + 1,2-didodecanoyl-sn-glycerol 3-phosphate -> CDP-1,2-didodecanoylglycerol + Diphosphate  (cytosol)
   Genes: WP_011917588.1

12. Phosphatidylglycerol synthase (n-C12:0), EC 2.7.8.5
   CDP-1,2-didodecanoylglycerol + Glycerol 3-phosphate -> CMP + H+ + Phosphatidylglycerophosphate (didodecanoyl, n-C12:0)  (cytosol)
   Genes: WP_011917654.1

13. Diacylglycerol kinase (n-C16:0), EC 2.7.1.107
   1,2-Diacyl-sn-glycerol (dihexadecanoyl, n-C16:0) + ATP -> ADP + H+ + 1,2-dihexadecanoyl-sn-glycerol 3-phosphate  (cytosol)
   Genes: WP_011917359.1

14. CDP-diacylglycerol synthetase (n-C16:0), EC 2.7.7.41
   CTP + H+ + 1,2-dihexadecanoyl-sn-glycerol 3-phosphate -> CDP-1,2-dihexadecanoylglycerol + Diphosphate  (cytosol)
   Genes: WP_011917588.1

15. Phosphatidylglycerol synthase (n-C16:0), EC 2.7.8.5
   CDP-1,2-dihexadecanoylglycerol + Glycerol 3-phosphate -> CMP + H+ + Phosphatidylglycerophosphate (dihexadecanoyl, n-C16:0)  (cytosol)
   Genes: WP_011917654.1

16. Diacylglycerol kinase (n-C16:1)
   1,2-Diacyl-sn-glycerol (dihexadec-9-enoyl, n-C16:1) + ATP -> ADP + H+ + 1,2-dihexadec-9-enoyl-sn-glycerol 3-phosphate  (cytosol)
   Genes: WP_011917359.1

17. CDP-diacylglycerol synthetase (n-C16:1), EC 2.7.7.41
   CTP + H+ + 1,2-dihexadec-9-enoyl-sn-glycerol 3-phosphate -> CDP-1,2-dihexadec-9-enoylglycerol + Diphosphate  (cytosol)
   Genes: WP_011917588.1

18. Phosphatidylglycerol synthase (n-C16:1), EC 2.7.8.5
   CDP-1,2-dihexadec-9-enoylglycerol + Glycerol 3-phosphate -> CMP + H+ + Phosphatidylglycerophosphate (dihexadec-9-enoyl, n-C16:1)  (cytosol)
   Genes: WP_011917654.1

19. Diacylglycerol kinase (n-C18:0)
   1,2-Diacyl-sn-glycerol (dioctadecanoyl, n-C18:0) + ATP -> ADP + H+ + 1,2-dioctadecanoyl-sn-glycerol 3-phosphate  (cytosol)
   Genes: WP_011917359.1

20. CDP-diacylglycerol synthetase (n-C18:0), EC 2.7.7.41
   CTP + H+ + 1,2-dioctadecanoyl-sn-glycerol 3-phosphate -> CDP-1,2-dioctadecanoylglycerol + Diphosphate  (cytosol)
   Genes: WP_011917588.1

21. Phosphatidylglycerol synthase (n-C18:0), EC 2.7.8.5
   CDP-1,2-dioctadecanoylglycerol + Glycerol 3-phosphate -> CMP + H+ + Phosphatidylglycerophosphate (dioctadecanoyl, n-C18:0)  (cytosol)
   Genes: WP_011917654.1

22. Diacylglycerol kinase (n-C18:1)
   1,2-Diacyl-sn-glycerol (dioctadec-11-enoyl, n-C18:1) + ATP -> ADP + H+ + 1,2-dioctadec-11-enoyl-sn-glycerol 3-phosphate  (cytosol)
   Genes: WP_011917359.1

23. CDP-diacylglycerol synthetase (n-C18:1), EC 2.7.7.41
   CTP + H+ + 1,2-dioctadec-11-enoyl-sn-glycerol 3-phosphate -> CDP-1,2-dioctadec-11-enoylglycerol + Diphosphate  (cytosol)
   Genes: WP_011917588.1

24. Phosphatidylglycerol synthase (n-C18:1), EC 2.7.8.5
   CDP-1,2-dioctadec-11-enoylglycerol + Glycerol 3-phosphate -> CMP + H+ + Phosphatidylglycerophosphate (dioctadec-11-enoyl, n-C18:1)  (cytosol)
   Genes: WP_011917654.1

25. Lysophospholipase L2 (2-acylglycerophosphotidate, n-C14:0), EC 3.1.1.5
   2-tetradecanoyl-sn-glycerol 3-phosphate + H2O -> Glycerol 3-phosphate + 2 H+ + Tetradecanoate (n-C14:0)  (cytosol)

26. Glycerol-3-phosphate acyltransferase (C12:0), EC 2.3.1.15
   Dodecanoyl-ACP (n-C12:0ACP) + Glycerol 3-phosphate -> 1-dodecanoyl-sn-glycerol 3-phosphate + Acyl carrier protein  (cytosol)
   Genes: WP_011917130.1

27. 1-tetradecanoyl-sn-glycerol 3-phosphate O-acyltransferase (n-C12:0), EC 2.3.1.51
   1-dodecanoyl-sn-glycerol 3-phosphate + Dodecanoyl-ACP (n-C12:0ACP) -> Acyl carrier protein + 1,2-didodecanoyl-sn-glycerol 3-phosphate  (cytosol)

28. Glycerol-3-phosphate acyltransferase (C14:0), EC 2.3.1.15
   Glycerol 3-phosphate + Myristoyl-ACP (n-C14:0ACP) -> 1-tetradecanoyl-sn-glycerol 3-phosphate + Acyl carrier protein  (cytosol)
   Genes: WP_011917130.1

29. 1-tetradecanoyl-sn-glycerol 3-phosphate O-acyltransferase (n-C14:0), EC 2.3.1.51
   1-tetradecanoyl-sn-glycerol 3-phosphate + Myristoyl-ACP (n-C14:0ACP) -> Acyl carrier protein + 1,2-ditetradecanoyl-sn-glycerol 3-phosphate  (cytosol)

30. CDP-diacylglycerol synthetase (n-C14:0), EC 2.7.7.41
   CTP + H+ + 1,2-ditetradecanoyl-sn-glycerol 3-phosphate -> CDP-1,2-ditetradecanoylglycerol + Diphosphate  (cytosol)
   Genes: WP_011917588.1

31. CDP-Diacylglycerol pyrophostatase (n-C14:0), EC 3.6.1.26
   CDP-1,2-ditetradecanoylglycerol + H2O -> CMP + 2 H+ + 1,2-ditetradecanoyl-sn-glycerol 3-phosphate  (cytosol)

32. Glycerol-3-phosphate acyltransferase (C16:0), EC 2.3.1.15
   Glycerol 3-phosphate + Palmitoyl-ACP (n-C16:0ACP) -> 1-hexadecanoyl-sn-glycerol 3-phosphate + Acyl carrier protein  (cytosol)
   Genes: WP_011916461.1 or WP_011917130.1

33. 1-hexadecanoyl-sn-glycerol 3-phosphate O-acyltransferase (n-C16:0), EC 2.3.1.51
   1-hexadecanoyl-sn-glycerol 3-phosphate + Palmitoyl-ACP (n-C16:0ACP) -> Acyl carrier protein + 1,2-dihexadecanoyl-sn-glycerol 3-phosphate  (cytosol)
   Genes: WP_011917410.1

34. Glycerol-3-phosphate acyltransferase (C16:1), EC 2.3.1.15
   Glycerol 3-phosphate + Cis-hexadec-9-enoyl-[acyl-carrier protein] (n-C16:1) -> 1-hexadec-9-enoyl-sn-glycerol 3-phosphate + Acyl carrier protein  (cytosol)
   Genes: WP_011916461.1 or WP_011917130.1

35. 1-hexadec-7-enoyl-sn-glycerol 3-phosphate O-acyltransferase (n-C16:1), EC 2.3.1.51
   1-hexadec-9-enoyl-sn-glycerol 3-phosphate + Cis-hexadec-9-enoyl-[acyl-carrier protein] (n-C16:1) -> Acyl carrier protein + 1,2-dihexadec-9-enoyl-sn-glycerol 3-phosphate  (cytosol)
   Genes: WP_011917410.1

36. Glycerol-3-phosphate acyltransferase (C18:0), EC 2.3.1.15
   Glycerol 3-phosphate + Octadecanoyl-ACP (n-C18:0ACP) -> 1-octadecanoyl-sn-glycerol 3-phosphate + Acyl carrier protein  (cytosol)
   Genes: WP_011916461.1 or WP_011917130.1

37. 1-octadecanoyl-sn-glycerol 3-phosphate O-acyltransferase (n-C18:0), EC 2.3.1.51
   1-octadecanoyl-sn-glycerol 3-phosphate + Octadecanoyl-ACP (n-C18:0ACP) -> Acyl carrier protein + 1,2-dioctadecanoyl-sn-glycerol 3-phosphate  (cytosol)
   Genes: WP_011917410.1

38. Glycerol-3-phosphate acyltransferase (C18:1), EC 2.3.1.15
   Glycerol 3-phosphate + Cis-octadec-11-enoyl-[acyl-carrier protein] (n-C18:1) -> 1-octadec-11-enoyl-sn-glycerol 3-phosphate + Acyl carrier protein  (cytosol)
   Genes: WP_011916461.1 or WP_011917130.1

39. 1-octadec-7-enoyl-sn-glycerol 3-phosphate O-acyltransferase (n-C18:1), EC 2.3.1.51
   1-octadec-11-enoyl-sn-glycerol 3-phosphate + Cis-octadec-11-enoyl-[acyl-carrier protein] (n-C18:1) -> Acyl carrier protein + 1,2-dioctadec-11-enoyl-sn-glycerol 3-phosphate  (cytosol)
   Genes: WP_011917410.1

40. Glycerol-3-phosphate dehydrogenase (NAD), EC 1.1.1.94
   Glycerol 3-phosphate + NAD+ <-> Dihydroxyacetone phosphate + H+ + NADH  (cytosol)
   Genes: WP_011917030.1

41. 2-acyl-glycerophospho-ethanolamine acyltransferase (n-C14:0)
   2-Acyl-sn-glycero-3-phosphoethanolamine (n-C14:0) + ATP + Tetradecanoate (n-C14:0) -> AMP + Phosphatidylethanolamine (ditetradecanoyl, n-C14:0) + Diphosphate  (cytosol)

42. Lysophospholipase L2 (2-acylglycerophosphoglycerol, n-C18:1)
   2-Acyl-sn-glycero-3-phosphoglycerol (n-C18:1) + H2O -> Glycerophosphoglycerol + H+ + Octadecenoate (n-C18:1)  (cytosol)

43. Glycerophosphodiester phosphodiesterase (Glycerophosphoglycerol), EC 3.1.4.46
   Glycerophosphoglycerol + H2O -> Glycerol + Glycerol 3-phosphate + H+  (cytosol)

44. 2-acyl-glycerophospho-ethanolamine acyltransferase (n-C18:1)
   2-Acyl-sn-glycero-3-phosphoethanolamine (n-C18:1) + ATP + Octadecenoate (n-C18:1) -> AMP + Phosphatidylethanolamine (dioctadec-11-enoyl, n-C18:1) + Diphosphate  (cytosol)

45. 2-acyl-glycerophospho-glycerol acyltransferase (n-C18:1)
   2-Acyl-sn-glycero-3-phosphoglycerol (n-C18:1) + ATP + Octadecenoate (n-C18:1) -> AMP + Phosphatidylglycerol (dioctadec-11-enoyl, n-C18:1) + Diphosphate  (cytosol)

46. Phosphatidate phosphatase (periplasmic, n-C12:0)
   H2O + 1,2-didodecanoyl-sn-glycerol 3-phosphate -> 1,2-Diacyl-sn-glycerol (didodecanoyl, n-C12:0) + Phosphate  (periplasm)

47. Phosphatidate phosphatase (periplasmic, n-C16:0), EC 3.1.3.4
   H2O + 1,2-dihexadecanoyl-sn-glycerol 3-phosphate -> 1,2-Diacyl-sn-glycerol (dihexadecanoyl, n-C16:0) + Phosphate  (periplasm)

48. Phosphatidate phosphatase (periplasmic, n-C16:1)
   H2O + 1,2-dihexadec-9-enoyl-sn-glycerol 3-phosphate -> 1,2-Diacyl-sn-glycerol (dihexadec-9-enoyl, n-C16:1) + Phosphate  (periplasm)

49. Phosphatidate phosphatase (periplasmic, n-C18:0)
   H2O + 1,2-dioctadecanoyl-sn-glycerol 3-phosphate -> 1,2-Diacyl-sn-glycerol (dioctadecanoyl, n-C18:0) + Phosphate  (periplasm)

50. Phosphatidate phosphatase (periplasmic, n-C18:1)
   H2O + 1,2-dioctadec-11-enoyl-sn-glycerol 3-phosphate -> 1,2-Diacyl-sn-glycerol (dioctadec-11-enoyl, n-C18:1) + Phosphate  (periplasm)

51. Phosphatidylglycerol phosphate phosphatase (periplasm, n-C14:0), EC 3.1.3.27
   H2O + Phosphatidylglycerophosphate (didodecanoyl, n-C12:0) -> Phosphatidylglycerol (didodecanoyl, n-C12:0) + Phosphate  (periplasm)

52. Phospholipase A1 (phosphatidylglycerol, n-C12:0) (periplasm)
   H2O + Phosphatidylglycerol (didodecanoyl, n-C12:0) -> 2-Acyl-sn-glycero-3-phosphoglycerol (n-C12:0) + Dodecanoate (n-C12:0) + H+  (periplasm)

53. Phospholipase A2 (phosphatidylglycerol, n-C12:0) (periplasm)
   H2O + Phosphatidylglycerol (didodecanoyl, n-C12:0) -> 1-Acyl-sn-glycero-3-phosphoglycerol (n-C12:0) + Dodecanoate (n-C12:0) + H+  (periplasm)

54. Lysophospholipase L1 (2-acylglycerophosphoglycerol, n-C12:0) (periplasm)
   1-Acyl-sn-glycero-3-phosphoglycerol (n-C12:0) + H2O -> Dodecanoate (n-C12:0) + Glycerophosphoglycerol + H+  (periplasm)

55. Phosphatidylglycerol phosphate phosphatase (periplasm, n-C16:0), EC 3.1.3.27
   H2O + Phosphatidylglycerophosphate (dihexadecanoyl, n-C16:0) -> Phosphatidylglycerol (dihexadecanoyl, n-C16:0) + Phosphate  (periplasm)

56. Phospholipase A1 (phosphatidylglycerol, n-C16:0) (periplasm)
   H2O + Phosphatidylglycerol (dihexadecanoyl, n-C16:0) -> 2-Acyl-sn-glycero-3-phosphoglycerol (n-C16:0) + H+ + Hexadecanoate (n-C16:0)  (periplasm)

57. Phospholipase A2 (phosphatidylglycerol, n-C16:0) (periplasm)
   H2O + Phosphatidylglycerol (dihexadecanoyl, n-C16:0) -> 1-Acyl-sn-glycero-3-phosphoglycerol (n-C16:0) + H+ + Hexadecanoate (n-C16:0)  (periplasm)

58. Lysophospholipase L1 (2-acylglycerophosphoglycerol, n-C16:0) (periplasm)
   1-Acyl-sn-glycero-3-phosphoglycerol (n-C16:0) + H2O -> Glycerophosphoglycerol + H+ + Hexadecanoate (n-C16:0)  (periplasm)

59. Phosphatidylglycerol phosphate phosphatase (periplasm, n-C16:1), EC 3.1.3.27
   H2O + Phosphatidylglycerophosphate (dihexadec-9-enoyl, n-C16:1) -> Phosphatidylglycerol (dihexadec-9-enoyl, n-C16:1) + Phosphate  (periplasm)

60. Phospholipase A1 (phosphatidylglycerol, n-C16:1) (periplasm)
   H2O + Phosphatidylglycerol (dihexadec-9-enoyl, n-C16:1) -> 2-Acyl-sn-glycero-3-phosphoglycerol (n-C16:1) + H+ + Hexadecenoate (n-C16:1)  (periplasm)

61. Phospholipase A2 (phosphatidylglycerol, n-C16:1) (periplasm)
   H2O + Phosphatidylglycerol (dihexadec-9-enoyl, n-C16:1) -> 1-Acyl-sn-glycero-3-phosphoglycerol (n-C16:1) + H+ + Hexadecenoate (n-C16:1)  (periplasm)

62. Lysophospholipase L1 (2-acylglycerophosphoglycerol, n-C16:1) (periplasm)
   1-Acyl-sn-glycero-3-phosphoglycerol (n-C16:1) + H2O -> Glycerophosphoglycerol + H+ + Hexadecenoate (n-C16:1)  (periplasm)

63. Phosphatidylglycerol phosphate phosphatase (periplasm, n-C18:0), EC 3.1.3.27
   H2O + Phosphatidylglycerophosphate (dioctadecanoyl, n-C18:0) -> Phosphatidylglycerol (dioctadecanoyl, n-C18:0) + Phosphate  (periplasm)

64. Phospholipase A1 (phosphatidylglycerol, n-C18:0) (periplasm)
   H2O + Phosphatidylglycerol (dioctadecanoyl, n-C18:0) -> 2-Acyl-sn-glycero-3-phosphoglycerol (n-C18:0) + H+ + Octadecanoate (n-C18:0)  (periplasm)

65. Phospholipase A2 (phosphatidylglycerol, n-C18:0) (periplasm)
   H2O + Phosphatidylglycerol (dioctadecanoyl, n-C18:0) -> 1-Acyl-sn-glycero-3-phosphoglycerol (n-C18:0) + H+ + Octadecanoate (n-C18:0)  (periplasm)

66. Lysophospholipase L1 (2-acylglycerophosphoglycerol, n-C18:0) (periplasm)
   1-Acyl-sn-glycero-3-phosphoglycerol (n-C18:0) + H2O -> Glycerophosphoglycerol + H+ + Octadecanoate (n-C18:0)  (periplasm)

67. Phosphatidylglycerol phosphate phosphatase (periplasm, n-C18:1), EC 3.1.3.27
   H2O + Phosphatidylglycerophosphate (dioctadec-11-enoyl, n-C18:1) -> Phosphatidylglycerol (dioctadec-11-enoyl, n-C18:1) + Phosphate  (periplasm)

68. Phospholipase A1 (phosphatidylglycerol, n-C18:1) (periplasm)
   H2O + Phosphatidylglycerol (dioctadec-11-enoyl, n-C18:1) -> 2-Acyl-sn-glycero-3-phosphoglycerol (n-C18:1) + H+ + Octadecenoate (n-C18:1)  (periplasm)

69. Phospholipase A1 (phosphatidate, n-C14:0) (periplasm), EC 3.1.1.32
   H2O + 1,2-ditetradecanoyl-sn-glycerol 3-phosphate -> 2-tetradecanoyl-sn-glycerol 3-phosphate + Tetradecanoate (n-C14:0)  (periplasm)

70. Phospholipase A1 (phosphatidylethanolamine, n-C12:0) (periplasm)
   H2O + Phosphatidylethanolamine (didodecanoyl, n-C12:0) -> 2-Acyl-sn-glycero-3-phosphoethanolamine (n-C12:0) + Dodecanoate (n-C12:0) + H+  (periplasm)

71. Phospholipase A1 (phosphatidylethanolamine, n-C14:0) (periplasm)
   H2O + Phosphatidylethanolamine (ditetradecanoyl, n-C14:0) -> 2-Acyl-sn-glycero-3-phosphoethanolamine (n-C14:0) + H+ + Tetradecanoate (n-C14:0)  (periplasm)

72. Phospholipase A1 (phosphatidylethanolamine, n-C14:1) (periplasm)
   H2O + Phosphatidylethanolamine (ditetradec-7-enoyl, n-C14:1) -> 2-Acyl-sn-glycero-3-phosphoethanolamine (n-C14:1) + H+ + Tetradecenoate (n-C14:1)  (periplasm)

73. Phospholipase A1 (phosphatidylethanolamine, n-C16:0) (periplasm), EC 3.1.1.32
   H2O + Phosphatidylethanolamine (dihexadecanoyl, n-C16:0) -> 2-Acyl-sn-glycero-3-phosphoethanolamine (n-C16:0) + H+ + Hexadecanoate (n-C16:0)  (periplasm)

74. Phospholipase A1 (phosphatidylethanolamine, n-C16:1) (periplasm)
   H2O + Phosphatidylethanolamine (dihexadec-9enoyl, n-C16:1) -> 2-Acyl-sn-glycero-3-phosphoethanolamine (n-C16:1) + H+ + Hexadecenoate (n-C16:1)  (periplasm)

75. Phospholipase A1 (phosphatidylethanolamine, n-C18:0) (periplasm), EC 3.1.1.32
   H2O + Phosphatidylethanolamine (dioctadecanoyl, n-C18:0) -> 2-Acyl-sn-glycero-3-phosphoethanolamine (n-C18:0) + H+ + Octadecanoate (n-C18:0)  (periplasm)

76. Phospholipase A1 (phosphatidylethanolamine, n-C18:1) (periplasm)
   H2O + Phosphatidylethanolamine (dioctadec-11-enoyl, n-C18:1) -> 2-Acyl-sn-glycero-3-phosphoethanolamine (n-C18:1) + H+ + Octadecenoate (n-C18:1)  (periplasm)

Genes: WP_011917410.1, WP_011917359.1, WP_011917588.1, WP_011917130.1, WP_011916461.1, WP_011917030.1, WP_011917654.1

Subsystem: Glycerophospholipid metabolism